EMBL GEMs Thalassobius maritimus DSM 28223: Glycine, serine, alanine, and threonine metabolism
Organism: Thalassobius maritimus DSM 28223
4 reactions and 5 genes.
The model file names no subsystems; reactions are grouped by the subsystem or pathway that their identifiers have in BiGG, VMH, KEGG or MetaCyc, so a group may be only a fragment of its pathway.

reaction | equation | compartment | EC | gene rule | PMID
GLYATi: Glycine C acetyltransferase  irreversible | L-2-Amino-3-oxobutanoate + CoA => Acetyl-CoA + Glycine | cytosol | 2.3.1.37 | WP_072793439.1 | -
HSDx | L-Homoserine + NAD+ <=> L-Aspartate 4-semialdehyde + H+ + NADH | cytosol | 1.1.1.3 | WP_072793695.1 | -
THRA2i: L-allo-Threonine Aldolase | L-Allo-threonine => Acetaldehyde + Glycine | cytosol | 4.1.2.5 | WP_072791320.1 or WP_072791573.1 or WP_072793682.1 | -
THRAi: Threonine aldolase | L-Threonine => Acetaldehyde + Glycine | cytosol | 4.1.2.5 | WP_072791320.1 or WP_072791573.1 or WP_072793682.1 | -